D-glycero-D-manno-heptose 7-phosphate biosynthesis in Vibrio vulnificus CMCP6

Class: Carbohydrate biosynthesis. Proteins placed by automatic annotation (unreviewed entries).

Sub-pathway: D-glycero-alpha-D-manno-heptose 7-phosphate and D-glycero-beta-D-manno-heptose 7-phosphate from sedoheptulose 7-phosphate
Step 1 of 1: D-sedoheptulose-7-phosphate isomerase (EC 5.3.1.28). Genes: gmhA (VV1_0591, A0A3Q0L2C3)
  2 D-sedoheptulose 7-phosphate = D-glycero-alpha-D-manno-heptose 7-phosphate + D-glycero-beta-D-manno-heptose 7-phosphate [RHEA:27489]
